Organism: Vagococcus humatus. Proteins placed by automatic annotation (unreviewed entries).

Sub-pathway: D-glyceraldehyde 3-phosphate and acetaldehyde from 2-deoxy-alpha-D-ribose 1-phosphate
Step 2 of 2: deoxyribose-phosphate aldolase (EC 4.1.2.4). Genes: deoC (C7P63_09535, A0A3R9YIQ4), deoC (C7P63_03275, A0A3R9YY31)
  2-deoxy-D-ribose 5-phosphate = D-glyceraldehyde 3-phosphate + acetaldehyde [RHEA:12821]

Pathway: 2-deoxy-D-ribose 1-phosphate degradation (carbohydrate degradation) in Vagococcus humatus.
